Organism: Cucumis sativus L.
Source: MapMan bin assignment (PLAZA 5.0)

Genes assigned to this bin (1):
- CsaV3_1G013180

MapMan bin: Protein translocation > plasmodesmata intercellular trafficking > regulatory protein (SIEL)
Identifier: 23.6.1
Parent bin: Protein translocation > plasmodesmata intercellular trafficking
